A KEGG organism pathway
Organism: Pradoshia sp. D12 (Prokaryotes > Bacteria > Bacilli > Pradoshia)
Genes are placed on KEGG's reference pathway by orthology. The organism may not use every step.

Genes:
  F7984_17545: undecaprenyl/decaprenyl-phosphate alpha-N-acetylglucosaminyl 1-phosphate transferase [K02851; EC 2.7.8.33, 2.7.8.35]
  cysE (F7984_00530): serine O-acetyltransferase [K00640; EC 2.3.1.30]
  F7984_04750: glycosyltransferase family 4 protein [K13657; EC 2.4.1.252]
  F7984_17660: polysaccharide pyruvyl transferase family protein

The pathway described above: Exopolysaccharide biosynthesis - Pradoshia sp. D12
KEGG pathway prd00543
Class: Metabolism > Glycan biosynthesis and metabolism

Extracellular polysaccharides or exopolysaccharides (EPS) are diverse macromolecules synthesized by microorganisms and secreted into the surrounding environment. Major parts of biofilms for bacterial communities are formed by exopolysaccharides, such as colonic acid, alginate, Psl polysaccharide, poly-N-acetyl-glucosamine and vibrio polysaccharide. Other examples of EPSs include amylovoran and stewartan in plant-pathogenic bacteria, as well as industrially used xanthan.
